Lipoprotein biosynthesis (N-acyl transfer) in Pseudogemmobacter humi

Class: Protein modification. Proteins placed by automatic annotation (unreviewed entries).

Member: apolipoprotein N-acyltransferase (EC 2.3.1.269). Genes: lnt (XINFAN_03566, A0A3P5XE66)
  N-terminal S-1,2-diacyl-sn-glyceryl-L-cysteinyl-[lipoprotein] + a glycerophospholipid = N-acyl-S-1,2-diacyl-sn-glyceryl-L-cysteinyl-[lipoprotein] + a 2-acyl-sn-glycero-3-phospholipid + H(+) [RHEA:48228]
